Gluconeogenesis in Oribacterium parvum ACB1

Class: Carbohydrate biosynthesis. Proteins placed by automatic annotation (unreviewed entries).

Member: fructose-bisphosphatase (EC 3.1.3.11). Genes: fbp (HMPREF9625_00272, G9WLR3)
  beta-D-fructose 1,6-bisphosphate + H2O = beta-D-fructose 6-phosphate + phosphate [RHEA:11064]
Member: glucose-6-phosphate isomerase (EC 5.3.1.9). Genes: pgi (HMPREF9625_00264, G9WLQ5)
  alpha-D-glucose 6-phosphate = beta-D-fructose 6-phosphate [RHEA:11816]
Member: triose-phosphate isomerase (EC 5.3.1.1). Genes: tpiA (HMPREF9625_00748, G9WN15)
  D-glyceraldehyde 3-phosphate = dihydroxyacetone phosphate [RHEA:18585]
Member: phosphoenolpyruvate carboxykinase (ATP) (EC 4.1.1.49). Genes: pckA (HMPREF9625_00218, G9WLK9)
  oxaloacetate + ATP = phosphoenolpyruvate + ADP + CO2 [RHEA:18617]
Member: L-serine ammonia-lyase (EC 4.3.1.17). Genes: HMPREF9625_01804 (G9WK97)
  L-serine = pyruvate + NH4(+) [RHEA:19169]
